# Cell cycle organisation > DNA replication > preinitiation > DNA topoisomerase (TOP2)

Organism: Gossypium hirsutum
Source: MapMan bin assignment (PLAZA 5.0)

Genes assigned to this bin (2):
- Gohir.A10G219600
- Gohir.D10G229100

Identifier: 13.2.1.6
Parent bin: Cell cycle organisation > DNA replication > preinitiation
